Methylglyoxal degradation in Pseudaestuariivita atlantica

Class: Secondary metabolite metabolism. Proteins placed by automatic annotation (unreviewed entries).

Sub-pathway: (R)-lactate from methylglyoxal
Step 2 of 2: hydroxyacylglutathione hydrolase (EC 3.1.2.6). Genes: gloB (ATO11_08985, A0A0L1JRE8)
  an S-(2-hydroxyacyl)glutathione + H2O = a 2-hydroxy carboxylate + glutathione + H(+) [RHEA:21864]
